Fatty acid biosynthesis in Massilia eburnea

Class: Lipid metabolism. Proteins placed by automatic annotation (unreviewed entries).

Member: enoyl-[acyl-carrier-protein] reductase (NADH) (EC 1.3.1.9). Genes: fabI (GM658_00510, A0A6L6QAG4)
  a 2,3-saturated acyl-[ACP] + NAD(+) = a (2E)-enoyl-[ACP] + NADH + H(+) [RHEA:10240]
Member: beta-ketoacyl-[acyl-carrier-protein] synthase III (EC 2.3.1.180). Genes: fabH (GM658_11260, A0A6L6QFB4)
  malonyl-[ACP] + acetyl-CoA + H(+) = 3-oxobutanoyl-[ACP] + CO2 + CoA [RHEA:12080]
Member: 3-oxoacyl-[acyl-carrier-protein] reductase (EC 1.1.1.100). Genes: fabG (GM658_11250, A0A6L6QHN8)
  a (3R)-hydroxyacyl-[ACP] + NADP(+) = a 3-oxoacyl-[ACP] + NADPH + H(+) [RHEA:17397]
Member: beta-ketoacyl-[acyl-carrier-protein] synthase I (EC 2.3.1.41); beta-ketoacyl-[acyl-carrier-protein] synthase II (EC 2.3.1.179). Genes: fabF (GM658_11240, A0A6L6QGF4)
  a fatty acyl-[ACP] + malonyl-[ACP] + H(+) = a 3-oxoacyl-[ACP] + holo-[ACP] + CO2 [RHEA:22836]
  (9Z)-hexadecenoyl-[ACP] + malonyl-[ACP] + H(+) = 3-oxo-(11Z)-octadecenoyl-[ACP] + holo-[ACP] + CO2 [RHEA:55040]
Other members. Genes: GM658_06775 (A0A6L6QDN3), acpP (GM658_11245, A0A6L6QFZ2)
